Nucleotide Salvage Pathway in Bacillus novalis FJAT 14227
Subsystem of EMBL GEMs Bacillus novalis FJAT 14227, a genome-scale metabolic model of Bacillus novalis FJAT 14227. It holds 103 reactions and 64 genes.
The model file names no subsystems; reactions are grouped by the subsystem or pathway that their identifiers have in BiGG, VMH, KEGG or MetaCyc, so a group may be only a fragment of its pathway.

1. 2',3'-cyclic-nucleotide phosphodiesterase (UMP) (periplasm), EC 3.1.4.16
   2',3'-Cyclic UMP + H2O => 3'-UMP + H+  (periplasm)
   Genes: WP_082805102.1

2. 3'-nucleotidase (UMP) (periplasm), EC 3.1.3.6
   3'-UMP + H2O => Phosphate + Uridine  (periplasm)
   Genes: WP_082805102.1

3. 2',3'-cyclic-nucleotide phosphodiesterase (CMP) (periplasm), EC 3.1.4.16
   2',3'-Cyclic CMP + H2O => 3'-cmp + H+  (periplasm)
   Genes: WP_082805102.1

4. 3'-nucleotidase (CMP) (periplasm), EC 3.1.3.6
   3'-cmp + H2O => Cytidine + Phosphate  (periplasm)
   Genes: WP_082805102.1

5. 2',3'-cyclic-nucleotide phosphodiesterase (AMP) (periplasm), EC 3.1.4.16
   2',3'-Cyclic AMP + H2O => 3'-AMP + H+  (periplasm)
   Genes: WP_082805102.1

6. 3'-nucleotidase (AMP) (periplasm), EC 3.1.3.6
   3'-AMP + H2O => Adenosine + Phosphate  (periplasm)
   Genes: WP_082805102.1

7. 2',3'-cyclic-nucleotide phosphodiesterase (GMP) (periplasm), EC 3.1.4.16
   2',3'-Cyclic GMP + H2O => 3'-GMP + H+  (periplasm)
   Genes: WP_082805102.1

8. 3'-nucleotidase (GMP) (periplasm), EC 3.1.3.6
   3'-GMP + H2O => Guanosine + Phosphate  (periplasm)
   Genes: WP_082805102.1

9. Adenylate kinase, EC 2.7.4.3
   AMP + ATP <=> 2 ADP  (cytosol)
   Genes: WP_066094738.1

10. Adentylate kinase (GTP), EC 2.7.4.4
   AMP + GTP <=> ADP + GDP  (cytosol)
   Genes: WP_066082708.1

11. Adenylate cyclase, EC 4.6.1.1
   ATP => CAMP + Diphosphate  (cytosol)

12. 3',5'-cyclic-nucleotide phosphodiesterase, EC 3.1.4.53
   CAMP + H2O => AMP + H+  (cytosol)
   Genes: WP_066093634.1 or WP_082805042.1

13. ADPribose diphosphatase, EC 3.6.1.13
   ADPribose + H2O => AMP + 2 H+ + Alpha-D-Ribose 5-phosphate  (cytosol)
   Genes: WP_066082725.1 or WP_066083455.1 or WP_066089513.1 or WP_066093049.1 or WP_066096144.1

14. ATP amine hydrolysis (spontaneous), EC 3.5.4.18
   ATP + H+ + H2O => ITP + Ammonium  (cytosol)
   Genes: none (spontaneous)

15. Nucleoside-triphosphatase (ITP), EC 3.6.1.5
   H2O + ITP => H+ + IDP + Phosphate  (cytosol)
   Genes: WP_066085257.1 or WP_066090910.1

16. Nucleoside triphosphate pyrophosphorylase (itp), EC 3.6.1.8
   H2O + ITP => H+ + IMP + Diphosphate  (cytosol)
   Genes: WP_066090604.1 or WP_066094537.1

17. Cytosine deaminase, EC 3.5.4.1
   Cytosine + H+ + H2O => Ammonium + Uracil  (cytosol)
   Genes: WP_066147757.1

18. Deoxyuridine phosphorylase, EC 2.4.2.4
   Deoxyuridine + Phosphate <=> 2-Deoxy-D-ribose 1-phosphate + Uracil  (cytosol)
   Genes: WP_066083119.1 or WP_066089488.1

19. Purine-nucleoside phosphorylase (Deoxyadenosine), EC 2.4.2.1
   Deoxyadenosine + Phosphate <=> 2-Deoxy-D-ribose 1-phosphate + Adenine  (cytosol)
   Genes: WP_066083119.1 or WP_066088894.1 or WP_066089491.1

20. Purine-nucleoside phosphorylase (Deoxyguanosine), EC 2.4.2.4
   Deoxyguanosine + Phosphate <=> 2-Deoxy-D-ribose 1-phosphate + Guanine  (cytosol)
   Genes: WP_066088894.1 or WP_066089491.1

21. Purine-nucleoside phosphorylase (Deoxyinosine), EC 2.4.2.4
   Deoxyinosine + Phosphate <=> 2-Deoxy-D-ribose 1-phosphate + Hypoxanthine  (cytosol)
   Genes: WP_066088894.1 or WP_066089491.1

22. Thymidine phosphorylase, EC 2.4.2.4
   Phosphate + Thymidine <=> 2-Deoxy-D-ribose 1-phosphate + Thymine  (cytosol)
   Genes: WP_066089488.1

23. Hypoxanthine dehydrogenase, EC 1.17.1.4
   H2O + Hypoxanthine + NAD+ => H+ + NADH + Xanthine  (cytosol)
   Genes: WP_066088367.1

24. Purine-nucleoside phosphorylase (Xanthosine), EC 2.4.2.1
   Phosphate + Xanthosine <=> Alpha-D-Ribose 1-phosphate + Xanthine  (cytosol)
   Genes: WP_066088894.1 or WP_066089491.1

25. Purine-nucleoside phosphorylase (Adenosine), EC 2.4.2.1
   Adenosine + Phosphate <=> Adenine + Alpha-D-Ribose 1-phosphate  (cytosol)
   Genes: WP_066083119.1 or WP_066088894.1 or WP_066089491.1

26. Adenine deaminase, EC 3.5.4.2
   Adenine + H+ + H2O => Hypoxanthine + Ammonium  (cytosol)
   Genes: WP_066095516.1

27. Hypoxanthine phosphoribosyltransferase (Hypoxanthine), EC 2.4.2.8
   Hypoxanthine + 5-Phospho-alpha-D-ribose 1-diphosphate => IMP + Diphosphate  (cytosol)
   Genes: WP_066094562.1

28. Purine-nucleoside phosphorylase (Inosine), EC 2.4.2.15
   Inosine + Phosphate <=> Hypoxanthine + Alpha-D-Ribose 1-phosphate  (cytosol)
   Genes: WP_066088894.1 or WP_066089491.1

29. Purine-nucleoside phosphorylase (Guanosine), EC 2.4.2.15
   Guanosine + Phosphate <=> Guanine + Alpha-D-Ribose 1-phosphate  (cytosol)
   Genes: WP_066088894.1 or WP_066089491.1

30. Guanine deaminase, EC 3.5.4.3
   Guanine + H+ + H2O => Ammonium + Xanthine  (cytosol)
   Genes: WP_066088863.1 or WP_066097239.1

31. Xanthine dehydrogenase, EC 1.17.1.4
   H2O + NAD+ + Xanthine => H+ + NADH + Urate  (cytosol)
   Genes: WP_066088367.1

32. Xanthine phosphoribosyltransferase, EC 2.4.2.8
   5-Phospho-alpha-D-ribose 1-diphosphate + Xanthine => Diphosphate + Xanthosine 5'-phosphate  (cytosol)
   Genes: WP_066082971.1 or WP_066094502.1

33. 5'-nucleotidase (XMP), EC 3.1.3.5
   H2O + Xanthosine 5'-phosphate => Phosphate + Xanthosine  (cytosol)
   Genes: WP_066091865.1

34. Guanine phosphoribosyltransferase, EC 2.4.2.8
   Guanine + 5-Phospho-alpha-D-ribose 1-diphosphate => GMP + Diphosphate  (cytosol)
   Genes: WP_066094502.1 or WP_066094562.1

35. Guanylate kinase (GMP:ATP), EC 2.7.4.8
   ATP + GMP <=> ADP + GDP  (cytosol)
   Genes: WP_066082708.1 or WP_066085205.1

36. 5'-nucleotidase (GMP), EC 3.1.3.5
   GMP + H2O => Guanosine + Phosphate  (cytosol)
   Genes: WP_066091865.1

37. Pyrimidine-nucleoside phosphorylase (uracil), EC 2.4.2.3
   Phosphate + Uridine <=> Alpha-D-Ribose 1-phosphate + Uracil  (cytosol)
   Genes: WP_066083286.1 or WP_066089488.1

38. Uracil phosphoribosyltransferase, EC 2.4.2.9
   5-Phospho-alpha-D-ribose 1-diphosphate + Uracil => Diphosphate + UMP  (cytosol)
   Genes: WP_066085163.1 or WP_066093883.1

39. 5'-nucleotidase (UMP), EC 3.1.3.5
   H2O + UMP => Phosphate + Uridine  (cytosol)
   Genes: WP_066085843.1 or WP_066088354.1 or WP_066091865.1

40. Uridine kinase  ATPUridine, EC 2.7.1.48
   ATP + Uridine => ADP + H+ + UMP  (cytosol)
   Genes: WP_066090341.1

41. UMP kinase, EC 2.7.4.4
   ATP + UMP <=> ADP + UDP  (cytosol)
   Genes: WP_066085345.1 or WP_066089345.1

42. Uridine kinase (GTP:Uridine), EC 2.7.1.48
   GTP + Uridine => GDP + H+ + UMP  (cytosol)
   Genes: WP_066090341.1

43. Adenine phosphoribosyltransferase, EC 2.4.2.8
   Adenine + 5-Phospho-alpha-D-ribose 1-diphosphate => AMP + Diphosphate  (cytosol)
   Genes: WP_066090416.1 or WP_066094502.1

44. Cytidylate kinase (CMP), EC 2.7.4.25
   ATP + CMP <=> ADP + CDP  (cytosol)
   Genes: WP_066089345.1

45. Nucleoside-diphosphate kinase (ATP:CDP), EC 2.7.4.6
   ATP + CDP <=> ADP + CTP  (cytosol)
   Genes: WP_066089299.1

46. Nucleoside-triphosphatase (CTP), EC 3.6.1.5
   CTP + H2O => CDP + H+ + Phosphate  (cytosol)
   Genes: WP_066085257.1

47. Ribonucleoside-diphosphate reductase (CDP), EC 1.17.4.1
   CDP + Reduced thioredoxin => DCDP + H2O + Oxidized thioredoxin  (cytosol)
   Genes: WP_066090648.1 or WP_082804852.1 or (WP_066092495.1 and WP_066092498.1)

48. Cytidylate kinase (dCMP), EC 2.7.4.25
   ATP + DCMP <=> ADP + DCDP  (cytosol)
   Genes: WP_066089345.1

49. Nucleoside-diphosphate kinase (ATP:dCDP), EC 2.7.4.6
   ATP + DCDP <=> ADP + DCTP  (cytosol)
   Genes: WP_066089299.1

50. Nucleoside triphosphate pyrophosphorylase (dctp), EC 3.6.1.65
   DCTP + H2O => DCMP + H+ + Diphosphate  (cytosol)
   Genes: WP_066082725.1 or WP_066091635.1 or WP_066094537.1

51. 5'-nucleotidase (dCMP), EC 3.1.3.89
   DCMP + H2O => Deoxycytidine + Phosphate  (cytosol)
   Genes: WP_066091865.1

52. Deoxycytidine deaminase, EC 3.5.4.5
   Deoxycytidine + H+ + H2O => Deoxyuridine + Ammonium  (cytosol)
   Genes: WP_066090189.1

53. Deoxyuridine kinase (ATP:Deoxyuridine), EC 2.7.1.21
   ATP + Deoxyuridine => ADP + DUMP + H+  (cytosol)
   Genes: WP_066093935.1

54. 5'-nucleotidase (dUMP), EC 3.1.3.89
   DUMP + H2O => Deoxyuridine + Phosphate  (cytosol)
   Genes: WP_066085843.1 or WP_066088354.1 or WP_066091865.1

55. Thymidylate synthase, EC 2.1.1.45
   DUMP + 5,10-Methylenetetrahydrofolate => 7,8-Dihydrofolate + DTMP  (cytosol)
   Genes: WP_066089021.1

56. DTMP kinase, EC 2.7.4.9
   ATP + DTMP <=> ADP + DTDP  (cytosol)
   Genes: WP_066094464.1

57. Nucleoside-diphosphate kinase (ATP:dTDP), EC 2.7.4.6
   ATP + DTDP <=> ADP + DTTP  (cytosol)
   Genes: WP_066089299.1

58. Nucleoside triphosphate pyrophosphorylase (dttp), EC 3.6.1.19
   DTTP + H2O => DTMP + H+ + Diphosphate  (cytosol)
   Genes: WP_066094537.1

59. 5'-nucleotidase (dTMP), EC 3.1.3.89
   DTMP + H2O => Phosphate + Thymidine  (cytosol)
   Genes: WP_066085843.1 or WP_066088354.1 or WP_066091865.1

60. Thymidine kinase (ATP:thymidine), EC 2.7.1.21
   ATP + Thymidine => ADP + DTMP + H+  (cytosol)
   Genes: WP_066093935.1

61. Uridylate kinase (dUMP), EC 2.7.4.9
   ATP + DUMP <=> ADP + DUDP  (cytosol)
   Genes: WP_066085345.1 or WP_066089345.1 or WP_066094464.1

62. Nucleoside-diphosphate kinase (ATP:dUDP), EC 2.7.4.6
   ATP + DUDP <=> ADP + DUTP  (cytosol)
   Genes: WP_066089299.1

63. Ribonucleoside-diphosphate reductase (CDP) (glutaredoxin)
   CDP + Glutaredoxin (reduced) => DCDP + Glutaredoxin (oxidized) + H2O  (cytosol)

64. Nucleoside triphosphate pyrophosphorylase (ctp), EC 3.6.1.8
   CTP + H2O => CMP + H+ + Diphosphate  (cytosol)
   Genes: WP_066082725.1 or WP_066091635.1 or WP_066094537.1

65. Ribonucleoside triphosphate reductase  CTP, EC 1.17.4.2
   CTP + Reduced thioredoxin => DCTP + H2O + Oxidized thioredoxin  (cytosol)
   Genes: WP_066087249.1 or WP_066088293.1

66. Diguanylate cyclase
   2 GTP => 2 Diphosphate + Cyclic diguanosine monophosphate  (cytosol)
   Genes: WP_066087732.1 or WP_066087737.1 or WP_066090737.1 or WP_066093094.1 or WP_066095948.1 or WP_066148020.1 or WP_082804842.1 or WP_082804865.1 or WP_082805009.1

67. GTP diphosphohydrolase, EC 3.6.1.5
   GTP + 2 H2O => GMP + 2 H+ + 2 Phosphate  (cytosol)
   Genes: WP_066082958.1

68. GTP amine hydrolysis (spontaneous)
   GTP + H+ + H2O => Ammonium + XTP  (cytosol)
   Genes: none (spontaneous)

69. Nucleoside triphosphate pyrophosphorylase (xtp), EC 3.6.1.66
   H2O + XTP => H+ + Diphosphate + Xanthosine 5'-phosphate  (cytosol)
   Genes: WP_066090604.1

70. Linear diguanylate phosphodiesterase
   H2O + 5-Phosphoguanylyl(3->5)guanosine => 2 GMP + H+  (cytosol)

71. Nucleoside-diphosphate kinase (ATP:GDP), EC 2.7.4.6
   ATP + GDP <=> ADP + GTP  (cytosol)
   Genes: WP_066089299.1

72. Nucleoside-diphosphate kinase (ATP:UDP), EC 2.7.4.6
   ATP + UDP <=> ADP + UTP  (cytosol)
   Genes: WP_066089299.1

73. Nucleoside triphosphate pyrophosphorylase (utp), EC 3.6.1.8
   H2O + UTP => H+ + Diphosphate + UMP  (cytosol)
   Genes: WP_066094537.1

74. Ribonucleoside triphosphate reductase  UTP, EC 1.17.4.2
   Reduced thioredoxin + UTP => DUTP + H2O + Oxidized thioredoxin  (cytosol)
   Genes: WP_066087249.1 or WP_066088293.1

75. Nicotinate-nucleotide adenylyltransferase, EC 2.7.7.18
   ATP + H+ + Nicotinate D-ribonucleotide <=> Deamino-NAD+ + Diphosphate  (cytosol)
   Genes: WP_066090291.1

76. 5'-nucleotidase (UMP), EC 3.1.3.5
   H2O + UMP => Phosphate + Uridine  (periplasm)
   Genes: WP_082804880.1

77. 5'-nucleotidase (CMP), EC 3.1.3.91
   CMP + H2O => Cytidine + Phosphate  (cytosol)
   Genes: WP_066091865.1

78. Cytidine deaminase, EC 3.5.4.5
   Cytidine + H+ + H2O => Ammonium + Uridine  (cytosol)
   Genes: WP_066090189.1

79. ATP:cytidine 5'-phosphotransferase, EC 2.7.1.48
   ATP + Cytidine => ADP + CMP + H+  (cytosol)
   Genes: WP_066090341.1

80. Cytidine kinase (GTP), EC 2.7.1.48
   Cytidine + GTP => CMP + GDP + H+  (cytosol)
   Genes: WP_066090341.1

81. 5'-nucleotidase (AMP), EC 3.1.3.5
   AMP + H2O => Adenosine + Phosphate  (cytosol)
   Genes: WP_066091865.1

82. Adenosine deaminase, EC 3.5.4.4
   Adenosine + H+ + H2O => Inosine + Ammonium  (cytosol)
   Genes: WP_066096051.1

83. Adenosine kinase, EC 2.7.1.74
   Adenosine + ATP => ADP + AMP + H+  (cytosol)
   Genes: WP_066094429.1

84. Nucleoside-triphosphatase (GTP), EC 3.6.5.6
   GTP + H2O => GDP + H+ + Phosphate  (cytosol)
   Genes: WP_066085257.1

85. Nucleoside triphosphate pyrophosphorylase (gtp), EC 3.6.1.8
   GTP + H2O => GMP + H+ + Diphosphate  (cytosol)
   Genes: WP_066083455.1 or WP_066094537.1

86. Nucleoside triphosphate pyrophosphorylase (atp), EC 3.6.1.8
   ATP + H2O => AMP + H+ + Diphosphate  (cytosol)
   Genes: WP_066094537.1

87. Ribonucleoside-diphosphate reductase (ADP), EC 1.17.4.1
   ADP + Reduced thioredoxin => DADP + H2O + Oxidized thioredoxin  (cytosol)
   Genes: WP_066090648.1 or WP_082804852.1 or (WP_066092495.1 and WP_066092498.1)

88. Deoxyadenylate kinase, EC 2.7.4.3
   ATP + DAMP <=> ADP + DADP  (cytosol)
   Genes: WP_066089237.1 or WP_066094738.1

89. Nucleoside-diphosphate kinase (ATP:dADP), EC 2.7.4.6
   ATP + DADP <=> ADP + DATP  (cytosol)
   Genes: WP_066089299.1

90. DATP amine hydrolysis (spontaneous)
   DATP + H+ + H2O => DITP + Ammonium  (cytosol)
   Genes: none (spontaneous)

91. Nucleoside triphosphate pyrophosphorylase (ditp), EC 3.6.1.66
   DITP + H2O => DIMP + H+ + Diphosphate  (cytosol)
   Genes: WP_066090604.1 or WP_066094537.1

92. 5'-nucleotidase (dIMP)
   DIMP + H2O => Deoxyinosine + Phosphate  (cytosol)

93. Nucleoside triphosphate pyrophosphorylase (datp), EC 3.6.1.19
   DATP + H2O => DAMP + H+ + Diphosphate  (cytosol)
   Genes: WP_066094537.1

94. 5'-nucleotidase (dAMP), EC 3.1.3.89
   DAMP + H2O => Deoxyadenosine + Phosphate  (cytosol)
   Genes: WP_066091865.1

95. Deoxyadenosine deaminase, EC 3.5.4.4
   Deoxyadenosine + H+ + H2O => Deoxyinosine + Ammonium  (cytosol)
   Genes: WP_066096051.1

96. Ribonucleoside-diphosphate reductase (GDP), EC 1.17.4.1
   GDP + Reduced thioredoxin => DGDP + H2O + Oxidized thioredoxin  (cytosol)
   Genes: WP_066090648.1 or WP_082804852.1 or (WP_066092495.1 and WP_066092498.1)

97. Deoxyguanylate kinase (dGMP:ATP), EC 2.7.4.8
   ATP + DGMP <=> ADP + DGDP  (cytosol)
   Genes: WP_066082708.1 or WP_066085205.1

98. Nucleoside-diphosphate kinase (ATP:dGDP), EC 2.7.4.6
   ATP + DGDP <=> ADP + DGTP  (cytosol)
   Genes: WP_066089299.1

99. Nucleoside triphosphate pyrophosphorylase (dgtp), EC 3.6.1.19
   DGTP + H2O => DGMP + H+ + Diphosphate  (cytosol)
   Genes: WP_066083455.1 or WP_066094537.1

100. 5'-nucleotidase (dGMP), EC 3.1.3.89
   DGMP + H2O => Deoxyguanosine + Phosphate  (cytosol)
   Genes: WP_066091865.1

101. Ribonucleoside-diphosphate reductase (UDP), EC 1.17.4.1
   Reduced thioredoxin + UDP => DUDP + H2O + Oxidized thioredoxin  (cytosol)
   Genes: WP_066090648.1 or WP_082804852.1 or (WP_066092495.1 and WP_066092498.1)

102. Ribonucleoside triphosphate reductase  ATP, EC 1.17.4.2
   ATP + Reduced thioredoxin => DATP + H2O + Oxidized thioredoxin  (cytosol)
   Genes: WP_066087249.1 or WP_066088293.1

103. Ribonucleoside triphosphate reductase  GTP, EC 1.17.4.2
   GTP + Reduced thioredoxin => DGTP + H2O + Oxidized thioredoxin  (cytosol)
   Genes: WP_066087249.1 or WP_066088293.1